L-proline biosynthesis in Vitreimonas silvestris

Class: Amino-acid biosynthesis. Proteins placed by automatic annotation (unreviewed entries).

Sub-pathway: L-glutamate 5-semialdehyde from L-glutamate
Step 1 of 2: glutamate 5-kinase (EC 2.7.2.11). Genes: proB (DSM104635_02952, A0A6I6ML49)
  L-glutamate + ATP = L-glutamyl 5-phosphate + ADP [RHEA:14877]
Step 2 of 2: glutamate-5-semialdehyde dehydrogenase (EC 1.2.1.41). Genes: proA (DSM104635_02953, A0A6I6MRP5)
  L-glutamate 5-semialdehyde + phosphate + NADP(+) = L-glutamyl 5-phosphate + NADPH + H(+) [RHEA:19541]

Sub-pathway: L-proline from L-glutamate 5-semialdehyde
Step 1 of 1: pyrroline-5-carboxylate reductase (EC 1.5.1.2). Genes: proC (DSM104635_00995, A0A6I6MI68)
  L-proline + NADP(+) = (S)-1-pyrroline-5-carboxylate + NADPH + 2 H(+) [RHEA:14109]
  L-proline + NAD(+) = (S)-1-pyrroline-5-carboxylate + NADH + 2 H(+) [RHEA:14105]
